Organism: Glycine soja
Source: PlantRegMap
Method: promoter scan with the factor's binding motif, no further support

Genes with the motif in their promoter (592):
glysoja_033531 glysoja_016321 glysoja_005027 glysoja_033065 glysoja_019810 glysoja_043529 glysoja_003194 glysoja_045241 glysoja_019899 glysoja_009365 glysoja_025628 glysoja_039267 glysoja_009552 glysoja_003428 glysoja_007318 glysoja_004487 glysoja_029225 glysoja_037227 glysoja_037631 glysoja_030445 glysoja_039463 glysoja_006418 glysoja_044791 glysoja_044909 glysoja_050027
glysoja_014548 glysoja_001420 glysoja_024047 glysoja_018787 glysoja_048012 glysoja_038867 glysoja_017626 glysoja_016476 glysoja_036413 glysoja_049143 glysoja_034756 glysoja_039211 glysoja_041386 glysoja_004411 glysoja_010763 glysoja_046739 glysoja_022158 glysoja_026922 glysoja_031209 glysoja_011096 glysoja_012930 glysoja_023159 glysoja_033759 glysoja_002730 glysoja_007715
glysoja_047253 glysoja_025007 glysoja_025323 glysoja_032301 glysoja_033078 glysoja_024613 glysoja_039161 glysoja_046911 glysoja_016674 glysoja_023918 glysoja_050330 glysoja_006989 glysoja_049661 glysoja_015350 glysoja_006272 glysoja_032372 glysoja_024397 glysoja_035114 glysoja_021408 glysoja_029486 glysoja_040071 glysoja_023697 glysoja_046557 glysoja_041477 glysoja_045160
glysoja_022557 glysoja_023518 glysoja_044291 glysoja_037060 glysoja_042856 glysoja_048950 glysoja_000755 glysoja_023648 glysoja_013374 glysoja_042396 glysoja_019541 glysoja_044259 glysoja_036265 glysoja_000032 glysoja_036993 glysoja_044931 glysoja_013007 glysoja_016816 glysoja_043669 glysoja_019324 glysoja_019474 glysoja_033822 glysoja_015703 glysoja_007084 glysoja_036910
glysoja_033127 glysoja_011857 glysoja_034287 glysoja_015881 glysoja_036426 glysoja_043230 glysoja_036693 glysoja_023548 glysoja_019116 glysoja_013549 glysoja_047518 glysoja_010080 glysoja_001949 glysoja_041478 glysoja_036010 glysoja_022908 glysoja_010297 glysoja_046917 glysoja_037358 glysoja_043413 glysoja_018852 glysoja_039987 glysoja_013009 glysoja_046154 glysoja_044998
glysoja_007761 glysoja_046734 glysoja_005284 glysoja_006307 glysoja_026596 glysoja_042642 glysoja_005939 glysoja_016680 glysoja_050140 glysoja_049038 glysoja_029749 glysoja_007171 glysoja_022112 glysoja_047893 glysoja_008973 glysoja_043338 glysoja_047793 glysoja_007350 glysoja_042577 glysoja_001145 glysoja_022137 glysoja_011240 glysoja_031721 glysoja_045063 glysoja_048230
glysoja_006404 glysoja_006855 glysoja_030591 glysoja_015601 glysoja_004042 glysoja_021183 glysoja_031106 glysoja_007324 glysoja_013833 glysoja_048117 glysoja_023171 glysoja_028049 glysoja_027113 glysoja_001269 glysoja_041855 glysoja_045089 glysoja_020136 glysoja_012777 glysoja_020022 glysoja_024556 glysoja_019348 glysoja_029804 glysoja_044773 glysoja_009047 glysoja_016549
glysoja_020807 glysoja_013081 glysoja_028893 glysoja_011432 glysoja_027495 glysoja_021182 glysoja_014440 glysoja_039791 glysoja_041425 glysoja_019050 glysoja_019149 glysoja_004295 glysoja_020040 glysoja_042430 glysoja_049399 glysoja_028538 glysoja_049611 glysoja_038743 glysoja_000523 glysoja_034937 glysoja_049159 glysoja_001891 glysoja_013599 glysoja_002467 glysoja_023469
glysoja_048891 glysoja_012940 glysoja_008070 glysoja_025473 glysoja_015921 glysoja_015890 glysoja_015275 glysoja_042823 glysoja_024781 glysoja_018078 glysoja_041065 glysoja_028690 glysoja_041175 glysoja_026285 glysoja_038596 glysoja_035070 glysoja_039758 glysoja_040317 glysoja_017816 glysoja_025834 glysoja_034478 glysoja_048914 glysoja_010208 glysoja_044904 glysoja_022650
glysoja_041127 glysoja_032183 glysoja_050197 glysoja_002862 glysoja_013854 glysoja_032061 glysoja_033144 glysoja_015750 glysoja_042103 glysoja_045092 glysoja_007202 glysoja_019429 glysoja_007503 glysoja_030676 glysoja_036320 glysoja_000366 glysoja_040887 glysoja_020753 glysoja_045580 glysoja_001635 glysoja_021628 glysoja_000517 glysoja_044049 glysoja_018561 glysoja_041192
glysoja_020208 glysoja_045971 glysoja_011142 glysoja_020793 glysoja_017460 glysoja_046017 glysoja_015589 glysoja_049498 glysoja_004198 glysoja_018477 glysoja_019689 glysoja_032509 glysoja_019820 glysoja_030945 glysoja_032410 glysoja_049924 glysoja_001324 glysoja_047987 glysoja_000126 glysoja_044599 glysoja_007456 glysoja_018178 glysoja_027773 glysoja_025832 glysoja_046592
glysoja_002430 glysoja_043153 glysoja_012714 glysoja_034122 glysoja_035303 glysoja_043739 glysoja_016768 glysoja_045658 glysoja_050331 glysoja_025996 glysoja_009585 glysoja_003550 glysoja_013137 glysoja_035471 glysoja_002583 glysoja_018331 glysoja_019961 glysoja_009354 glysoja_022815 glysoja_028517 glysoja_029786 glysoja_049904 glysoja_042939 glysoja_015693 glysoja_028337
glysoja_040872 glysoja_034159 glysoja_042717 glysoja_040990 glysoja_025387 glysoja_040861 glysoja_037881 glysoja_024154 glysoja_033507 glysoja_039613 glysoja_030920 glysoja_024702 glysoja_006193 glysoja_010773 glysoja_037392 glysoja_016541 glysoja_047317 glysoja_025915 glysoja_034947 glysoja_025847 glysoja_011072 glysoja_026153 glysoja_000852 glysoja_041327 glysoja_046928
glysoja_016673 glysoja_004883 glysoja_036616 glysoja_037871 glysoja_038756 glysoja_032143 glysoja_024919 glysoja_012762 glysoja_002125 glysoja_027818 glysoja_002782 glysoja_015856 glysoja_030452 glysoja_042811 glysoja_049407 glysoja_003071 glysoja_012237 glysoja_015312 glysoja_006148 glysoja_022956 glysoja_029793 glysoja_040822 glysoja_009516 glysoja_001713 glysoja_033208
glysoja_024736 glysoja_042624 glysoja_044646 glysoja_007355 glysoja_017258 glysoja_032607 glysoja_034944 glysoja_024961 glysoja_032312 glysoja_008188 glysoja_047346 glysoja_040269 glysoja_039219 glysoja_026863 glysoja_029448 glysoja_022054 glysoja_020885 glysoja_026675 glysoja_036454 glysoja_008938 glysoja_043544 glysoja_036110 glysoja_024298 glysoja_043443 glysoja_003632
glysoja_029539 glysoja_021123 glysoja_018109 glysoja_041134 glysoja_013443 glysoja_012467 glysoja_008417 glysoja_002381 glysoja_044482 glysoja_021737 glysoja_045909 glysoja_034938 glysoja_038766 glysoja_016044 glysoja_033752 glysoja_039232 glysoja_004168 glysoja_047678 glysoja_030463 glysoja_032422 glysoja_012212 glysoja_049278 glysoja_011509 glysoja_034797 glysoja_015774
glysoja_007353 glysoja_021027 glysoja_044159 glysoja_020181 glysoja_001486 glysoja_014639 glysoja_038436 glysoja_046948 glysoja_047389 glysoja_001540 glysoja_023209 glysoja_043041 glysoja_016346 glysoja_004718 glysoja_049503 glysoja_046274 glysoja_049841 glysoja_015891 glysoja_043002 glysoja_020800 glysoja_025004 glysoja_040486 glysoja_026917 glysoja_037845 glysoja_010849
glysoja_021877 glysoja_032431 glysoja_029028 glysoja_023163 glysoja_026158 glysoja_038682 glysoja_036359 glysoja_031422 glysoja_026128 glysoja_006691 glysoja_014286 glysoja_011573 glysoja_022048 glysoja_049060 glysoja_035876 glysoja_023852 glysoja_037680 glysoja_042032 glysoja_022379 glysoja_027440 glysoja_036983 glysoja_038823 glysoja_016456 glysoja_027143 glysoja_037681
glysoja_026121 glysoja_000938 glysoja_005627 glysoja_003596 glysoja_008876 glysoja_001201 glysoja_017010 glysoja_032086 glysoja_039471 glysoja_020703 glysoja_034260 glysoja_049588 glysoja_046270 glysoja_007957 glysoja_028040 glysoja_009885 glysoja_042750 glysoja_016681 glysoja_019126 glysoja_013026 glysoja_008148 glysoja_039424 glysoja_017000 glysoja_001007 glysoja_048058
glysoja_022413 glysoja_041917 glysoja_049992 glysoja_035438 glysoja_047399 glysoja_027690 glysoja_042547 glysoja_019483 glysoja_009713 glysoja_037173 glysoja_031495 glysoja_012365 glysoja_033706 glysoja_001507 glysoja_036452 glysoja_041671 glysoja_004569 glysoja_014861 glysoja_014112 glysoja_037455 glysoja_021133 glysoja_043919 glysoja_042656 glysoja_041749 glysoja_032477
glysoja_044957 glysoja_014714 glysoja_046890 glysoja_033879 glysoja_029510 glysoja_023545 glysoja_004793 glysoja_041377 glysoja_031395 glysoja_047990 glysoja_024595 glysoja_027658 glysoja_001511 glysoja_050011 glysoja_031292 glysoja_007646 glysoja_017581 glysoja_043938 glysoja_028866 glysoja_044045 glysoja_002536 glysoja_035706 glysoja_022171 glysoja_014296 glysoja_021697
glysoja_002085 glysoja_043485 glysoja_024099 glysoja_034590 glysoja_019385 glysoja_000461 glysoja_042108 glysoja_017841 glysoja_049133 glysoja_033028 glysoja_029811 glysoja_029036 glysoja_044018 glysoja_031288 glysoja_047601 glysoja_033477 glysoja_021450 glysoja_043843 glysoja_037638 glysoja_038589 glysoja_047871 glysoja_013338 glysoja_040534 glysoja_019610 glysoja_031346
glysoja_002900 glysoja_002330 glysoja_039078 glysoja_006889 glysoja_045751 glysoja_046469 glysoja_041130 glysoja_006619 glysoja_009990 glysoja_044081 glysoja_041712 glysoja_010376 glysoja_022473 glysoja_034999 glysoja_007186 glysoja_047988 glysoja_035348 glysoja_040841 glysoja_005683 glysoja_027857 glysoja_046791 glysoja_042925 glysoja_032945 glysoja_013930 glysoja_043612
glysoja_045497 glysoja_025041 glysoja_042385 glysoja_026559 glysoja_018269 glysoja_041337 glysoja_031682 glysoja_032526 glysoja_019337 glysoja_045380 glysoja_002405 glysoja_030376 glysoja_030751 glysoja_036709 glysoja_002822 glysoja_014547 glysoja_012928

Regulon: glysoja_015499 targets
